# RNA biosynthesis > transcriptional regulation > transcription factor (GRAS)

Organism: Oryza sativa ssp. indica
Source: MapMan bin assignment (PLAZA 5.0)

Genes assigned to this bin (46):
- OsR498G0714527300.01
- OsR498G0204471300.01
- OsR498G1120771100.01
- OsR498G0509585400.01
- OsR498G0102311900.01
- OsR498G1119463500.01
- OsR498G1119399600.01
- OsR498G0409052300.01
- OsR498G0102692900.01
- OsR498G0612922300.01
- OsR498G1120205600.01
- OsR498G0409189100.01
- OsR498G0101645600.01
- OsR498G0714594900.01
- OsR498G0305375300.01
- OsR498G1119398600.01
- OsR498G0511115500.01
- OsR498G0204470900.01
- OsR498G1019149600.01
- OsR498G0102530900.01
- OsR498G0714661100.01
- OsR498G0306171000.01
- OsR498G0203154800.01
- OsR498G1220906800.01
- OsR498G0611554400.01
- OsR498G0408596600.01
- OsR498G1119347500.01
- OsR498G0306900900.01
- OsR498G0714645900.01
- OsR498G0511385500.01
- OsR498G0714672500.01
- OsR498G1119398800.01
- OsR498G0611842100.01
- OsR498G1120772300.01
- OsR498G0306837600.01
- OsR498G1018558000.01
- OsR498G1220851500.01
- OsR498G0611477700.01
- OsR498G0102459000.01
- OsR498G0204535200.01
- OsR498G1221918700.01
- OsR498G0305625300.01
- OsR498G0306958900.01
- OsR498G0306272800.01
- OsR498G1220906400.01
- OsR498G0409142800.01

Identifier: 15.5.12
Parent bin: RNA biosynthesis > transcriptional regulation
